Organism: Mus musculus (translated from human by orthology)

Regulation collected from pathway and interaction resources:
Plk1 (Serine/threonine-protein kinase PLK1) activates [this gene product] [REACH, SIGNOR, Sparser; PMID 30367032]

Target: Bex4
Identifier: Q9CWT2
Protein name: Protein BEX4